Vitamin digestion and absorption - Heterocephalus glaber (naked mole-rat)
KEGG pathway hgl04977
Organism: Heterocephalus glaber (naked mole-rat) (Eukaryotes > Animals > Mammals > Rodents)
Derived from the reference map by orthology, which does not show that the pathway is active here.
Class: Organismal Systems > Digestive system

Interactions and regulation (reference wiring, genes placed by orthology):
  Cubn binds Amn.
  Cyanocobalamin/Methylcobalamin/Cobamide coenzyme binds the complex of Cblif + Cubn.
  Cblif binds Cyanocobalamin/Methylcobalamin/Cobamide coenzyme.
  Cblif dissociates from Cyanocobalamin/Methylcobalamin/Cobamide coenzyme.
  Cyanocobalamin/Methylcobalamin/Cobamide coenzyme binds Mmachc.
  Tcn2 binds Cyanocobalamin/Methylcobalamin/Cobamide coenzyme.
  Retinol binds Rbp2.

Genes:
  Lrat (101722664): lecithin retinol acyltransferase (phosphatidylcholine--retinol O-acyltransferase) [K00678; EC 2.3.1.135]
  Btd (101716226): biotinidase [K01435; EC 3.5.1.12]
  Abcc1 (101725452): ATP binding cassette subfamily C member 1 [K05665; EC 7.6.2.3]
  Abcd4 (101701894): ATP binding cassette subfamily D member 4 [K05678; EC 7.6.2.8]
  Apoa1 (101725714): apolipoprotein A1 [K08757]
  Apoa4 (101724709): apolipoprotein A-IV [K08760]
  Awat2 (101701856): acyl-CoA wax alcohol acyltransferase 2 [K11156; EC 2.3.1.75, 2.3.1.76]
  Scarb1 (101703927): scavenger receptor class B member 1 [K13885]
  Slc5a6 (101709083): solute carrier family 5 (sodium-dependent multivitamin transporter), member 6 [K14386]
  Apob (101703081): apolipoprotein B [K14462]
  Folh1 (101725016): folate hydrolase 1B [K14592; EC 3.4.17.21]
  Slc19a1 (101706574): solute carrier family 19 (folate transporter), member 1 [K14609]
  Slc19a2 (101702163): solute carrier family 19 (thiamine transporter), member 2/3 [K14610]
  Slc19a3 (101715703): solute carrier family 19 (thiamine transporter), member 2/3 [K14610]
  101710943: solute carrier family 23 (nucleobase transporter), member 1 [K14611]
  Slc23a1 (101719450): solute carrier family 23 (nucleobase transporter), member 1 [K14611]
  Slc46a1 (101706680): MFS transporter, PCFT/HCP family, solute carrier family 46 (folate transporter), member 1 [K14613]
  Cblif (101704686): gastric intrinsic factor [K14615]
  Cubn (101720941): cubilin [K14616]
  Lmbrd1 (101696484): LMBR1 domain-containing protein 1 [K14617]
  Mmachc (101709397): methylmalonic aciduria (cobalamin deficiency) cblC type, with homocystinuria [K14618; EC 1.16.1.6, 2.5.1.151]
  Tcn2 (101722041): transcobalamin-2 [K14619]
  Slc52a3 (101697937): riboflavin transporter 2 [K14620]
  Plb1 (101699397): phospholipase B1 [K14621; EC 3.1.1.4, 3.1.1.5]
  Rbp2 (101718467): retinol binding protein 2 [K14622]
  Amn (101718043): amnion associated transmembrane protein [K18259]
